L-fucose degradation in Hafnia alvei FB1

Class: Carbohydrate degradation. Proteins placed by automatic annotation (unreviewed entries).

Sub-pathway: L-lactaldehyde and glycerone phosphate from L-fucose
Step 1 of 3: L-fucose isomerase (EC 5.3.1.25). Genes: fucI (AT03_02805, A0A097QYA1)
  L-fucose = L-fuculose [RHEA:17233]
Step 2 of 3: L-fuculokinase (EC 2.7.1.51). Genes: fucK (AT03_02800, A0A097QY45)
  L-fuculose + ATP = L-fuculose 1-phosphate + ADP + H(+) [RHEA:12376]
Step 3 of 3: L-fuculose-phosphate aldolase (EC 4.1.2.17). Genes: fucA (AT03_02815, A0A097QY68)
  L-fuculose 1-phosphate = (S)-lactaldehyde + dihydroxyacetone phosphate [RHEA:12933]
